2775496.3 (emmamglass/ProbioticsAndWomensHealth): C5-Branched dibasic acid metabolism
Organism: Mycobacterium senriense
6 reactions and 12 genes.
The model file names no subsystems; reactions are grouped by the subsystem or pathway that their identifiers have in BiGG, VMH, KEGG or MetaCyc, so a group may be only a fragment of its pathway.
Identifiers like cau:Caur_0178 are KEGG genes, often of other species, which seem to stand in for this genome's matching genes.

reaction | equation | compartment | EC | gene rule | PMID
Succinyl-CoA:citramalate CoA-transferase | S-Citramalate + Succinyl-CoA <-> Succinate + L-Citramalyl-CoA | cytosol | 2.8.3.7 | cau:Caur_0178 or rca:Rcas_0910 or mit:OCO_14320 or sphp:LH20_19545 or aef:GEV26_09330 or bam:Bamb_6269 | -
Succinyl-CoA:citramalate CoA-transferase | Succinyl-CoA + Itaconate <-> Succinate + Itaconyl-CoA | cytosol | 2.8.3.20, 2.8.3.7 | mit:OCO_14320 or sphp:LH20_19545 or aef:GEV26_09330 or bam:Bamb_6269 | -
(3S)-Citramalyl-Coa Hydro-Lyase (Itaconyl-Coa-Forming) | L-Citramalyl-CoA <-> Itaconyl-CoA + H2O | cytosol | 4.2.1.56 | osg:BST96_16095 or moy:CVS54_01932 | -
Itaconate--CoA ligase (ADP-forming) | ATP + CoA + Itaconate <-> ADP + Phosphate + Itaconyl-CoA | cytosol | 6.2.1.5 | mmal:CKJ54_04690 or mit:OCO_09430 | -
(3S)-Citramalyl-Coa Pyruvate-Lyase (Acetyl-Coa-Forming) | L-Citramalyl-CoA <-> Pyruvate + Acetyl-CoA | cytosol | 4.1.3.24, 4.1.3.25 | bho:D560_1018 | -
cis-Aconitate carboxy-lyase | cis-Aconitate + H+ -> Itaconate + CO2 | cytosol | 4.1.1.6 | cuh:BJN34_23340 | -

Genes: osg:BST96_16095, moy:CVS54_01932, cau:Caur_0178, rca:Rcas_0910, mit:OCO_14320, sphp:LH20_19545, aef:GEV26_09330, bam:Bamb_6269, cuh:BJN34_23340, mmal:CKJ54_04690, mit:OCO_09430, bho:D560_1018